One subsystem of EMBL GEMs Salegentibacter flavus DSM 17794, a genome-scale metabolic model of Salegentibacter flavus DSM 17794: 7 reactions and 10 genes.
The model file names no subsystems; reactions are grouped by the subsystem or pathway that their identifiers have in BiGG, VMH, KEGG or MetaCyc, so a group may be only a fragment of its pathway.

1. Alanine racemase, EC 5.1.1.1
   L-Alanine <=> D-Alanine  (cytosol)
   Genes: WP_093409347.1

2. L-alanine transaminase, EC 2.6.1.2
   2-Oxoglutarate + L-Alanine <=> L-Glutamate + Pyruvate  (cytosol)
   Genes: WP_093405126.1

3. Aspartate transaminase, EC 2.6.1.1
   2-Oxoglutarate + L-Aspartate <=> L-Glutamate + Oxaloacetate  (cytosol)
   Genes: WP_093405126.1 or WP_093406554.1 or WP_093406641.1 or WP_093407680.1

4. L-asparaginase, EC 3.5.1.38
   L-Asparagine + H2O => L-Aspartate + Ammonium  (periplasm)
   Genes: WP_093407768.1

5. L-asparaginase, EC 3.5.1.38
   L-Asparagine + H2O => L-Aspartate + Ammonium  (cytosol)
   Genes: WP_093407768.1 or WP_093409252.1

6. Asparagine synthase (glutamine-hydrolysing), EC 6.3.5.4
   L-Aspartate + ATP + L-Glutamine + H2O => AMP + L-Asparagine + L-Glutamate + H+ + Diphosphate  (cytosol)
   Genes: WP_093405030.1 or WP_093405476.1

7. L-aspartate oxidase, EC 1.4.3.2
   L-Aspartate + H2O + O2 => Hydrogen peroxide + Ammonium + Oxaloacetate  (cytosol)
   Genes: WP_093410944.1

Genes: WP_093409347.1, WP_093405126.1, WP_093407768.1, WP_093409252.1, WP_093405030.1, WP_093405476.1, WP_093410944.1, WP_093406554.1, WP_093406641.1, WP_093407680.1

Subsystem: Alanine and Aspartate Metabolism